Regulon: Vang06g05270 targets
Species: Vigna angularis
Database: PlantRegMap
Method: promoter motif matches that lie in conserved elements or pass the FunTFBS conservation filter

Targets with a functional binding site (FunTFBS) (39):
Vang0182s00380, Vang0203s00100, Vang05g06510, Vang0472s00100, Vang0011ss00330, Vang02g00250, Vang02g13440, Vang07g04680, Vang09g02860, Vang01g16780, Vang02g13220, Vang0051s00530, Vang0063ss00540, Vang0471s00180, Vang0076s00340, Vang01g03530, Vang10g02980, Vang0071ss00070, Vang11g15770, Vang0022ss02900, Vang01g00600, Vang0172s00060, Vang0045ss01610, Vang0268s00130, Vang0022ss02210,
Vang04g05150, Vang0010ss01350, Vang04g17160, Vang04g08970, Vang04g08360, Vang0134s00460, Vang0550s00010, Vang0121s00330, Vang0022ss01750, Vang03g13740, Vang02g06340, Vang0994s00030, Vang01g04510, Vang01g06770

Targets with a motif in a conserved element (144):
Vang0002ss01160, Vang0002ss02310, Vang0005s01530, Vang0010ss00150, Vang0010ss00890, Vang0010ss01440, Vang0010ss01730, Vang0010ss01890, Vang0010ss02430, Vang0010ss02480, Vang0010ss02520, Vang0022ss00620, Vang0022ss04590, Vang0027ss00600, Vang0032ss00390, Vang0032ss00770, Vang0032ss02260, Vang0032ss02380, Vang0033ss00270, Vang0041ss00020, Vang0041ss00260, Vang0053ss00200, Vang0057s00710, Vang0057ss02110, Vang0058ss00520,
Vang0062ss00740, Vang0063ss00110, Vang0063ss00990, Vang0071ss01000, Vang0071ss01020, Vang0082s00250, Vang0082s00310, Vang0082s00470, Vang0109s00300, Vang0110s00070, Vang0162s00240, Vang0172s00400, Vang0174s00230, Vang0190s00110, Vang01g00170, Vang01g01700, Vang01g03660, Vang01g04580, Vang01g05300, Vang01g12770, Vang01g16330, Vang0214s00020, Vang0214s00150, Vang0216s00190, Vang0236s00320,
Vang0286s00070, Vang02g02430, Vang02g10530, Vang02g11680, Vang02g12070, Vang02g12920, Vang02g13070, Vang02g13750, Vang02g15420, Vang0357s00010, Vang0361s00040, Vang0367s00030, Vang0370s00080, Vang03g00090, Vang03g00820, Vang03g01280, Vang03g02720, Vang03g04680, Vang03g04710, Vang03g06060, Vang03g09910, Vang03g11110, Vang03g13730, Vang03g13940, Vang03g14550,
Vang03g15350, Vang0419s00120, Vang0470s00020, Vang0478s00010, Vang04g01730, Vang04g02010, Vang04g03400, Vang04g06060, Vang04g10090, Vang04g13340, Vang04g13710, Vang04g16010, Vang04g16630, Vang0562s00040, Vang05g03350, Vang05g04950, Vang05g05640, Vang05g05820, Vang05g06800, Vang05g08300, Vang05g08320, Vang05g08550, Vang05g10770, Vang0642s00020, Vang06g03150,
Vang06g03830, Vang06g04830, Vang06g06350, Vang06g08250, Vang06g09240, Vang06g09860, Vang06g10440, Vang06g11600, Vang06g16650, Vang06g17230, Vang06g18120, Vang06g18140, Vang06g18880, Vang06g22140, Vang06g24450, Vang06g26060, Vang06g26150, Vang0726s00030, Vang0746s00050, Vang07g01750, Vang07g05460, Vang07g06160, Vang07g07400, Vang08g05760, Vang08g06430,
Vang09g00940, Vang09g01280, Vang09g01640, Vang09g04970, Vang09g05920, Vang1069s00010, Vang1096s00020, Vang10g01400, Vang10g01860, Vang10g02350, Vang10g04980, Vang11g01030, Vang11g06140, Vang11g06870, Vang11g07910, Vang11g11790, Vang11g12500, Vang11g18150, Vang11g18950
